One subsystem of 1348632.3 (emmamglass/ProbioticsAndWomensHealth), a genome-scale metabolic model of Pseudolactococcus plantarum NBRC 100936: 6 reactions and 4 genes.
The model file names no subsystems; reactions are grouped by the subsystem or pathway that their identifiers have in BiGG, VMH, KEGG or MetaCyc, so a group may be only a fragment of its pathway.
The model names genes by KEGG entries, such as lrn:CMV25_02670. These are probably homologs, not this organism's own genes.

reaction | equation | compartment | EC | gene rule | PMID
Pyruvic Carboxylase | ATP + Pyruvate + H2CO3 => ADP + Phosphate + Oxaloacetate + H+ | cytosol | 6.4.1.1 | lrn:CMV25_02670 | -
Citrate Synthase | H2O + Acetyl-CoA + Oxaloacetate => Citrate + CoA + H+ | cytosol | 2.3.3.1, 2.3.3.16, 2.3.3.3 | lpk:LACPI_1331 | -
Aconitate Hydratase | Citrate <=> H2O + cis-Aconitate | cytosol | 4.2.1.3, 4.2.1.4 | lpk:LACPI_1330 | -
Aconitate Hydratase, Cytoplasmic, Putative / Citrate Hydro-Lyase/Aconitase, Putative | cis-Aconitate + H2O <=> Isocitrate | cytosol | 4.2.1.3 | lpk:LACPI_1330 | -
Isocitrate:Nadp+ Oxidoreductase | NADP + Isocitrate <=> NADPH + H+ + Oxalosuccinate | cytosol | 1.1.1.42 | lpk:LACPI_1329 | -
IDH (ambiguous) | Oxalosuccinate + H+ => CO2 + 2-Oxoglutarate | cytosol | 1.1.1.42, 4.1.1.- | lpk:LACPI_1329 | -

Genes: lpk:LACPI_1331, lpk:LACPI_1330, lrn:CMV25_02670, lpk:LACPI_1329

Subsystem: Citrate cycle (TCA cycle)